# Peroxisome - Microbacterium triticisoli
KEGG pathway mimz04146
Organism: Microbacterium triticisoli (Prokaryotes > Bacteria > Actinomycetota > Microbacterium)
Derived from the reference map by orthology, which does not show that the pathway is active here.
Only part of this genome's gene assignments is listed here.
Class: Cellular Processes > Transport and catabolism

[Genes]
  OED01_11745: NADP-dependent isocitrate dehydrogenase [K00031; EC 1.1.1.42]
  nudC (OED01_05320): NAD+ diphosphatase [K03426; EC 3.6.1.22]
